Organism: Eragrostis curvula
Source: MapMan bin assignment (PLAZA 5.0)

Genes assigned to this bin (2):
- EJB05_49517
- EJB05_52171

MapMan bin: Protein modification > glycosylation > O-linked glycosylation > hydroxyproline O-linked glycosylation > hydroxyproline-O-galactosyltransferase (HPGT)
Identifier: 18.1.2.1.2
Parent bin: Protein modification > glycosylation > O-linked glycosylation > hydroxyproline O-linked glycosylation
